Organism: Mucilaginibacter mali. Proteins placed by automatic annotation (unreviewed entries).

Sub-pathway: D-xylulose 5-phosphate from L-arabinose (bacterial route)
Step 1 of 3: L-arabinose isomerase (EC 5.3.1.4). Genes: araA (HQ865_14355, A0A7D4UPP3)
  beta-L-arabinopyranose = L-ribulose [RHEA:14821]
Step 2 of 3: ribulokinase (EC 2.7.1.16). Genes: HQ865_14345 (A0A7D4UBL5)
  L-ribulose + ATP = L-ribulose 5-phosphate + ADP + H(+) [RHEA:22072]

Pathway: L-arabinose degradation via L-ribulose (carbohydrate degradation) in Mucilaginibacter mali.
